One subsystem of KBase model GCF_001006045.1, a genome-scale metabolic model of Geoglobus ahangari: 10 reactions and 5 genes.
The model file names no subsystems; reactions are grouped by the subsystem or pathway that their identifiers have in BiGG, VMH, KEGG or MetaCyc, so a group may be only a fragment of its pathway.

- 2 NADPH + 2 H+ + HMG-CoA -> 2 NADP + CoA + Mevalonic acid in the cytosol. (R)-Mevalonate:NADP+ oxidoreductase (CoA acylating) (EC 1.1.1.34), no gene assigned.
- ATP + Mevalonic acid <-> ADP + H+ + 5-phosphomevalonate in the cytosol. ATP:(R)-mevalonate 5-phosphotransferase (EC 2.7.1.36), encoded by mvk [GAH_RS00955].
- ATP + H+ + 5-phosphomevalonate -> ADP + 5-diphosphomevalonate in the cytosol. ATP:(R)-5-phosphomevalonate phosphotransferase (EC 2.7.4.2), no gene assigned.
- ATP + 5-diphosphomevalonate -> ADP + Phosphate + CO2 + Isopentenyldiphosphate in the cytosol. ATP:(R)-5-diphosphomevalonate carboxy-lyase (adding ATP; isopentenyl-diphosphate-forming) (EC 4.1.1.33), no gene assigned.
- Isopentenyldiphosphate + Farnesyldiphosphate -> PPi + H+ + Geranylgeranyl diphosphate in the cytosol. trans,trans-Farnesyl-diphosphate:isopentenyl-diphosphate farnesyltranstransferase (EC 2.5.1.29), encoded by GAH_RS00310.
- Isopentenyldiphosphate <-> DMAPP in the cytosol. Isopentenyl-diphosphate delta3-delta2-isomerase (EC 5.3.3.2), encoded by fni [GAH_RS00305].
- Isopentenyldiphosphate + DMAPP -> PPi + H+ + Geranyldiphosphate in the cytosol. Dimethylallyl-diphosphate:isopentenyl-diphosphate (EC 2.5.1.1), encoded by GAH_RS00310.
- Isopentenyldiphosphate + Geranyldiphosphate -> PPi + H+ + Farnesyldiphosphate in the cytosol. Geranyl-diphosphate:isopentenyl-diphosphate geranyltrans-transferase (EC 2.5.1.10), encoded by GAH_RS00310.
- 8 Isopentenyldiphosphate + Farnesyldiphosphate <-> 8 PPi + 8 H+ + Bactoprenyl diphosphate in the cytosol. Undecaprenyl diphosphate synthase (EC 2.5.1.31), encoded by GAH_RS08390 and uppS [GAH_RS00340].
- 3 Isopentenyldiphosphate + Farnesyldiphosphate -> 3 PPi + 3 H+ + all-trans-Hexaprenyl diphosphate in the cytosol. (2E,6E)-farnesyl-diphosphate:isopentenyl-diphosphate farnesyltranstransferase (adding 3 isopentenyl units) (EC 2.5.1.83), no gene assigned.

Subsystem: Terpenoid backbone biosynthesis